One subsystem of 293424.21 (emmamglass/bacterialvaginosis_interactions), a genome-scale metabolic model of uncultured Gardnerella sp.: 9 reactions and 23 genes.
The model file names no subsystems; reactions are grouped by the subsystem or pathway that their identifiers have in BiGG, VMH, KEGG or MetaCyc, so a group may be only a fragment of its pathway.
The model names genes by KEGG entries, such as rpa:RPA0753. These are probably homologs, not this organism's own genes.

reaction | equation | compartment | EC | gene rule | PMID
ATP:selenate adenylyltransferase | Selenate + ATP <-> PPi + Adenylylselenate | cytosol | 2.7.7.4 | rpa:RPA0753 or hhl:Halha_2370 or fer:FNB15_04195 or rpc:RPC_4017 or aol:S58_11700 or psea:WY02_25570 or bcee:V568_102001 | -
Hydrogen selenide:NADP+ oxidoreductase | Selenite + 3 NADPH + 4 H+ <-> Selenide + 3 H2O + 3 NADP | cytosol | 1.8.1.-, 1.8.1.9 | elm:ELI_0642 or msp:Mspyr1_52030 or lrr:N134_01965 or mcht:MCHIJ_41150 or cte:CT1512 or mhad:B586_16720 or lrt:LRI_0841 | -
Selenide,Water Dikinase | H2O + ATP + Selenide <-> Selenophosphate + Phosphate + AMP + H+ | cytosol | 2.7.9.3 | abo:ABO_1725 | -
methaneselenol:NADP+ oxidoreductase | Methylselenic acid + 2 NADPH + 3 H+ <-> Methaneselenol + 2 H2O + 2 NADP | cytosol | 1.8.1.9 | elm:ELI_0642 or msp:Mspyr1_52030 or lrr:N134_01965 or mcht:MCHIJ_41150 or cte:CT1512 or mhad:B586_16720 or lrt:LRI_0841 | -
Se-methyl-L-selenocysteine methaneselenol-lyase (deaminating; pyruvate-forming) | Se-Methylselenocysteine + H2O <-> NH3 + Pyruvate + Methaneselenol | cytosol | 4.4.1.16 | frc:KX01_525 | -
Selenocystathionine L-homocysteine-lyase (deaminating) | Selenocystathionine + H2O <-> Selenohomocysteine + NH3 + Pyruvate | cytosol | 4.4.1.8 | lor:AYI71_14775 or lre:Lreu_0293 or lre:Lreu_1912 or fia:NA23_01565 | -
5-methyltetrahydropteroyltri-L-glutamate:L-selenohomocysteine Se-methyltransferase | 5-Methyltetrahydropteroyltri-L-glutamate + Selenohomocysteine <-> Tetrahydropteroyltri-L-glutamate + Selenomethionine | cytosol | 2.1.1.13, 2.1.1.14 | lff:LBFF_0396 or lgn:ABM34_06415 | -
Selenomethionine methanethiol-lyase (deaminating) | Selenomethionine + H2O <-> Methaneselenol + NH3 + 2-Oxobutyrate | cytosol | 4.4.1.1, 4.4.1.11 | frc:KX01_525 | -
O-phosphorylhomoserine phosphate-lyase (adding selenocysteine) | Selenocysteine + O-Phosphorylhomoserine <-> Phosphate + Selenocystathionine | cytosol | 2.5.1.48 | lor:AYI71_14770 | -

Genes: rpa:RPA0753, hhl:Halha_2370, fer:FNB15_04195, rpc:RPC_4017, aol:S58_11700, psea:WY02_25570, bcee:V568_102001, elm:ELI_0642, msp:Mspyr1_52030, lrr:N134_01965, mcht:MCHIJ_41150, cte:CT1512, mhad:B586_16720, lrt:LRI_0841, lor:AYI71_14775, lre:Lreu_0293, lre:Lreu_1912, fia:NA23_01565, lor:AYI71_14770, frc:KX01_525, lff:LBFF_0396, lgn:ABM34_06415, abo:ABO_1725

Subsystem: Selenocompound metabolism